Phenylalanine metabolism in Faecalibacterium prausnitzii ERR1022279
Subsystem of AGORA2 Faecalibacterium prausnitzii ERR1022279, a genome-scale metabolic model of Faecalibacterium prausnitzii ERR1022279, version 2.01. It holds 10 reactions and 12 genes.

reaction | equation | compartment | EC | gene rule | PMID
DDPA: 3-deoxy-D-arabino-heptulosonate 7-phosphate synthetase | D-Erythrose 4-phosphate + H2O + Phosphoenolpyruvate -> 2-Dehydro-3-deoxy-D-arabino-heptonate 7-phosphate + phosphate | cytosol | 4.1.2.15 | unknown genes and (ERR1022279.contigs.RAST.CDS.1562 or ERR1022279.contigs.RAST.CDS.1071) | -
DHQS: 3-dehydroquinate synthase | 2-Dehydro-3-deoxy-D-arabino-heptonate 7-phosphate -> 3-Dehydroquinate + phosphate | cytosol | 4.2.3.4 | ERR1022279.contigs.RAST.CDS.1075 | -
DHQTi: 3-dehydroquinate dehydratase, irreversible | 3-Dehydroquinate -> 3-Dehydroshikimate + H2O | cytosol | 4.2.1.10 | (ERR1022279.contigs.RAST.CDS.1036 or ERR1022279.contigs.RAST.CDS.2660) or ERR1022279.contigs.RAST.CDS.1072 | -
SHK3Dr: shikimate dehydrogenase | 3-Dehydroshikimate + H+ + NADPH <-> NADP+ + Shikimate | cytosol | 1.1.1.25 | ERR1022279.contigs.RAST.CDS.1073 | -
SHKK: shikimate kinase | ATP + Shikimate -> ADP + H+ + Shikimate 5-phosphate | cytosol | 2.7.1.71 | ERR1022279.contigs.RAST.CDS.1073 | -
PSCVT: 3-phosphoshikimate 1-carboxyvinyltransferase | Phosphoenolpyruvate + Shikimate 5-phosphate <-> 5-O-(1-Carboxyvinyl)-3-phosphoshikimate + phosphate | cytosol | 2.5.1.19 | ERR1022279.contigs.RAST.CDS.1070 | -
CHORS: chorismate synthase | 5-O-(1-Carboxyvinyl)-3-phosphoshikimate -> chorismate + phosphate | cytosol | 4.2.3.5 | ERR1022279.contigs.RAST.CDS.1074 | -
LARGNAT: L-arogenate:2-oxoglutarate aminotransferase | L-Arogenate + Oxaloacetate <-> L-aspartate + Prephenate | cytosol | 2.6.1.57 | ERR1022279.contigs.RAST.CDS.1938 | -
PPNDH: prephenate dehydratase | H+ + Prephenate -> CO2 + H2O + keto-phenylpyruvate | cytosol | 4.2.1.51 | ERR1022279.contigs.RAST.CDS.1076 | -
PHETA1: Phenylalanine Transaminase | 2-Oxoglutarate + L-phenylalanine <-> L-glutamate + keto-phenylpyruvate | cytosol | 2.6.1.1, 2.6.1.42, 2.6.1.5, 2.6.1.57, 2.6.1.58, 2.6.1.9 | ERR1022279.contigs.RAST.CDS.1938 or (unknown gene and ERR1022279.contigs.RAST.CDS.1796) | -

Genes: ERR1022279.contigs.RAST.CDS.1074, ERR1022279.contigs.RAST.CDS.1562, ERR1022279.contigs.RAST.CDS.1071, ERR1022279.contigs.RAST.CDS.1075, ERR1022279.contigs.RAST.CDS.1036, ERR1022279.contigs.RAST.CDS.2660, ERR1022279.contigs.RAST.CDS.1072, ERR1022279.contigs.RAST.CDS.1938, ERR1022279.contigs.RAST.CDS.1796, ERR1022279.contigs.RAST.CDS.1076, ERR1022279.contigs.RAST.CDS.1070, ERR1022279.contigs.RAST.CDS.1073